Carbohydrate-active enzymes of one genome, by CAZy family (locus or protein name [GenBank protein]).
Glycoside Hydrolases (GH) in 90 proteins; GlycosylTransferases (GT) in 38 proteins; Polysaccharide Lyases (PL) in 2 proteins; Carbohydrate Esterases (CE) in 3 proteins; Carbohydrate-Binding Modules (CBM) in 11 proteins

GH1
  YGS_C1P0054 [BBC98798.1]
  YGS_C1P1630 [BBD00375.1]
  YGS_C2P1078 [BBD03064.1]
GH2
  YGS_C2P1187 [BBD03173.1]
  YGS_C2P1044 [BBD03030.1]
  YGS_C2P1022 [BBD03008.1]
GH3
  YGS_C2P0904 [BBD02890.1]
  YGS_C1P1738 [BBD00483.1]
  YGS_C2P1262 [BBD03248.1]
  YGS_C2P0391 (fragment) [BBD02378.1]
  YGS_C2P1101 [BBD03087.1]
  YGS_C2P0390 [BBD02377.1]
  YGS_C2P1084 [BBD03070.1]
  YGS_C2P1100 [BBD03086.1]
GH13
  YGS_C2P0688 [BBD02674.1]
  YGS_C2P0814 (fragment) [BBD02800.1]
  YGS_C2P1008 [BBD02994.1]
  YGS_C2P0689 [BBD02675.1]
  YGS_C2P0843 [BBD02829.1]
  YGS_C2P0815 (fragment) [BBD02801.1]
  YGS_C2P1009 [BBD02995.1]
GH15
  YGS_C2P0826 [BBD02812.1]
  YGS_C1P0914 (fragment) [BBC99658.1]
  YGS_C1P0794 [BBC99538.1]
GH18+CE4+GT2
  YGS_C2P0437 [BBD02423.1]
GH19
  YGS_C1P0343 (fragment) [BBC99087.1]
GH23
  YGS_C3P0116 [BBD03591.1]
  YGS_C1P2831 [BBD01576.1]
  YGS_C1P3129 [BBD01874.1]
  YGS_C1P2714 [BBD01459.1]
  YGS_C1P1055 [BBC99799.1]
  YGS_C1P3080 [BBD01825.1]
  YGS_C1P2365 [BBD01110.1]
  YGS_C2P1238 [BBD03224.1]
  YGS_C1P3166 [BBD01911.1]
GH25
  YGS_C1P0522 [BBC99266.1]
GH27
  YGS_C2P1185 [BBD03171.1]
  YGS_C1P1482 [BBD00227.1]
GH27+CBM51
  YGS_C2P0907 [BBD02893.1]
GH28
  YGS_C2P0982 [BBD02968.1]
  YGS_C2P1045 [BBD03031.1]
GH29
  YGS_C2P1076 [BBD03062.1]
GH31
  YGS_C2P1077 [BBD03063.1]
GH35
  YGS_C2P0984 [BBD02970.1]
  YGS_C2P1065 [BBD03051.1]
GH37
  YGS_C2P1335 [BBD03321.1]
GH39
  YGS_C2P0891 [BBD02877.1]
GH43
  YGS_C2P0993 [BBD02979.1]
  YGS_C2P0911 [BBD02897.1]
  YGS_C1P2081 (fragment) [BBD00826.1]
  YGS_C1P2082 (fragment) [BBD00827.1]
  YGS_C2P0905 [BBD02891.1]
  YGS_C1P2083 [BBD00828.1]
  YGS_C2P1171 [BBD03157.1]
GH43+CBM91
  YGS_C2P0913 [BBD02899.1]
  YGS_C2P0909 [BBD02895.1]
  YGS_C2P1031 [BBD03017.1]
  YGS_C2P0910 [BBD02896.1]
GH51
  YGS_C1P2080 [BBD00825.1]
  YGS_C2P0895 [BBD02881.1]
  YGS_C2P0903 [BBD02889.1]
GH53
  YGS_C2P0992 (fragment) [BBD02978.1]
GH55
  YGS_C2P1058 (fragment) [BBD03044.1]
GH67
  YGS_C2P1102 [BBD03088.1]
GH77
  YGS_C2P0844 [BBD02830.1]
GH92
  YGS_C1P1484 [BBD00229.1]
GH95
  YGS_C2P0908 [BBD02894.1]
GH97
  YGS_C2P0690 [BBD02676.1]
GH102
  YGS_C1P0009 [BBC98753.1]
GH103
  YGS_C1P1134 [BBC99878.1]
GH105
  YGS_C2P0985 [BBD02971.1]
GH106
  YGS_C1P1627 (fragment) [BBD00372.1]
  YGS_C1P1626 (fragment) [BBD00371.1]
GH108
  YGS_C1P2193 [BBD00938.1]
GH115
  YGS_C2P0986 [BBD02972.1]
GH130
  YGS_C2P0217 [BBD02204.1]
GH136
  YGS_C2P1260 (fragment) [BBD03246.1]
GH141
  YGS_C2P0917 [BBD02903.1]
GH142
  YGS_C1P2087 [BBD00832.1]
GH144
  YGS_C2P1265 (fragment) [BBD03251.1]
GH146
  YGS_C2P1174 [BBD03160.1]
  YGS_C2P0906 [BBD02892.1]
GH159
  YGS_C2P0989 [BBD02975.1]
GH186
  YGS_C1P3170 [BBD01915.1]
GHnc
  YGS_C2P0668 [BBD02654.1]
GT2
  YGS_C1P0977 [BBC99721.1]
  YGS_C1P1908 [BBD00653.1]
  YGS_C1P3169 [BBD01914.1]
  YGS_C2P0862 [BBD02848.1]
  YGS_C1P0491 [BBC99235.1]
GT4
  YGS_C2P1025 (fragment) [BBD03011.1]
  YGS_C1P2947 [BBD01692.1]
  YGS_C1P0254 [BBC98998.1]
  YGS_C2P0082 [BBD02069.1]
  YGS_C2P1312 [BBD03298.1]
  YGS_C1P0934 [BBC99678.1]
  YGS_C2P0863 [BBD02849.1]
  YGS_C1P2911 [BBD01656.1]
  YGS_C1P0536 [BBC99280.1]
  YGS_C4P0015 (fragment) [BBD03671.1]
  YGS_C1P0261 [BBC99005.1]
  YGS_C2P0079 [BBD02066.1]
  YGS_C1P2021 [BBD00766.1]
  YGS_C1P0223 [BBC98967.1]
  YGS_C1P0486 [BBC99230.1]
GT5
  YGS_C1P0623 [BBC99367.1]
GT14
  YGS_C1P1172 [BBC99916.1]
GT20
  YGS_C1P0913 (fragment) [BBC99657.1]
GT26
  YGS_C2P0357 (fragment) [BBD02344.1]
GT28
  YGS_C1P1718 [BBD00463.1]
GT35
  YGS_C1P0620 [BBC99364.1]
GT51
  YGS_C1P0981 [BBC99725.1]
  YGS_C1P0323 [BBC99067.1]
  YGS_C1P2618 [BBD01363.1]
  YGS_C1P2933 [BBD01678.1]
GT107
  YGS_C1P0255 [BBC98999.1]
GT119
  YGS_C1P2349 [BBD01094.1]
  YGS_C1P0996 [BBC99740.1]
  YGS_C1P1719 [BBD00464.1]
GT121
  YGS_C1P2909 [BBD01654.1]
GTnc
  YGS_C1P0400 [BBC99144.1]
  YGS_C1P0970 [BBC99714.1]
PL1
  YGS_C2P1033 [BBD03019.1]
PL22
  YGS_C1P0072 [BBC98816.1]
CE1
  YGS_C2P1353 (fragment) [BBD03339.1]
CE12
  YGS_C2P0981 [BBD02967.1]
CBM48+GH13
  YGS_C2P0845 [BBD02831.1]
  YGS_C1P0621 [BBC99365.1]
  YGS_C2P0846 [BBD02832.1]
  YGS_C1P0624 [BBC99368.1]
CBM50+CBM50
  YGS_C2P1292 [BBD03278.1]
CBM50+GH24
  YGS_C2P1250 [BBD03236.1]

The entry described above is Sphingobium sp. YG1.